# RNA biosynthesis > organelle machinery > transcriptional regulation

Organism: Salvia bowleyana
Source: MapMan bin assignment (PLAZA 5.0)

RNA biosynthesis > organelle machinery > transcriptional regulation > basal transcription factor (Sigma) (9):
- SalBow1G3212
- SalBow2G0650
- SalBow2G1540
- SalBow2G2003
- SalBow2G3047
- SalBow3G1043
- SalBow4G0204
- SalBow5G2044
- SalBow5G4767

RNA biosynthesis > organelle machinery > transcriptional regulation > transcription factor (mTERF) (62):
SalBow1G1680 SalBow1G1959 SalBow1G3206 SalBow1G4386 SalBow1G4683 SalBow1G5276 SalBow1G8293 SalBow1G8558 SalBow2G0883 SalBow2G2559 SalBow2G2912 SalBow3G0483 SalBow3G0523 SalBow3G0558 SalBow3G0581 SalBow3G0780 SalBow3G0980 SalBow3G1218 SalBow3G2135 SalBow3G2294 SalBow3G2363 SalBow3G2488 SalBow3G2535 SalBow3G2822 SalBow3G2890
SalBow3G3248 SalBow3G3760 SalBow3G3933 SalBow4G0758 SalBow4G1490 SalBow4G1505 SalBow4G3234 SalBow5G2440 SalBow5G3598 SalBow5G4421 SalBow6G0139 SalBow6G0266 SalBow6G1027 SalBow6G2896 SalBow6G3086 SalBow6G3608 SalBow6G6506 SalBow7G0077 SalBow7G0855 SalBow7G1504 SalBow7G1516 SalBow7G1640 SalBow7G2624 SalBow7G2829 SalBow7G2925
SalBow7G3589 SalBow7G3979 SalBow8G0021 SalBow8G0091 SalBow8G0989 SalBow8G1752 SalBow8G1833 SalBow8G3086 SalBow8G4812 SalBow8G4987 SalBow8G5127 SalBow8G5301

Identifier: 15.6.2
Parent bin: RNA biosynthesis > organelle machinery
Child terms with annotated genes: RNA biosynthesis > organelle machinery > transcriptional regulation > basal transcription factor (Sigma) (9); RNA biosynthesis > organelle machinery > transcriptional regulation > transcription factor (mTERF) (62)
